Tetrahydrofolylpolyglutamate biosynthesis in Phlebiopsis gigantea 11061_1 CR5-6

Class: Cofactor biosynthesis. Proteins placed by automatic annotation (unreviewed entries).

Member: tetrahydrofolate synthase (EC 6.3.2.17). Genes: PHLGIDRAFT_123796 (A0A0C3PX90)
  (6S)-5,6,7,8-tetrahydrofolyl-(gamma-L-Glu)(n) + L-glutamate + ATP = (6S)-5,6,7,8-tetrahydrofolyl-(gamma-L-Glu)(n+1) + ADP + phosphate + H(+) [RHEA:10580]
Other members. Genes: PHLGIDRAFT_102486 (A0A0C3SB36)
